FAD biosynthesis in Paenibacillus antri

Class: Cofactor biosynthesis. Proteins placed by automatic annotation (unreviewed entries).

Sub-pathway: FAD from FMN
Step 1 of 1: FAD synthase (EC 2.7.7.2); riboflavin kinase (EC 2.7.1.26). Genes: FE782_09730 (A0A5R9G767)
  FMN + ATP + H(+) = FAD + diphosphate [RHEA:17237]
  riboflavin + ATP = FMN + ADP + H(+) [RHEA:14357]
